Organism: Manacus vitellinus. Proteins placed by automatic annotation (unreviewed entries).

Sub-pathway: L-ornithine and urea from L-arginine
Step 1 of 1: arginase (EC 3.5.3.1). Genes: N305_09580 (A0A093PL90)
  L-arginine + H2O = urea + L-ornithine [RHEA:20569]

Not placed at a step:
Other members. Genes: N305_09318 (A0A093PUT7)

Pathway: urea cycle (nitrogen metabolism) in Manacus vitellinus.
